One subsystem of Chlorella Ohadii GEM (fayazsoleymani/c_ohadii_GEM), a genome-scale metabolic model of Chlorella ohadii: 3 reactions and 7 genes.
The model file names no subsystems; reactions are grouped by the subsystem or pathway that their identifiers have in BiGG, VMH, KEGG or MetaCyc, so a group may be only a fragment of its pathway.

reaction | equation | compartment | EC | gene rule | PMID
methionine synthase;cob(I)alamin-dependent methionine synthase | 5-METHYL-THF-GLU-N [cytoplasm] + L-homocysteine [cytoplasm] => pmet_HOMOCYSMETB12-RXN [0] | several | 2.1.1.13 | KAI7838967.1 or KAI7837900.1 | -
aspartokinase;aspartate kinase I;aspartate kinase II;aspartate kinase III_mitochondrion | ATP [mitochondrion] + L-aspartate [mitochondrion] => pmet_ASPARTATEKIN-RXN [0] | several | 2.7.2.4 | KAI7836463.1 and KAI7842465.1 and KAI7842466.1 and KAI7846055.1 | -
aspartate-semialdehyde dehydrogenase;aspartate semialdehyde dehydrogenase;aspartate-beta-semialdehyde dehydrogenase | H+ + NADPH + L-aspartyl-4-phosphate => phosphate + NADP+ + L-aspartate 4-semialdehyde | mitochondrion | 1.2.1.11 | KAI7841084.1 | -

Subsystem: L-methionine biosynthesis IV (archaea)